Pentose phosphate pathway in Salmonella enterica subsp. arizonae

Class: Carbohydrate degradation. Proteins placed by automatic annotation (unreviewed entries).

Sub-pathway: D-ribose 5-phosphate from D-ribulose 5-phosphate (non-oxidative stage)
Step 1 of 1: ribose-5-phosphate isomerase (EC 5.3.1.6). Genes: rpiA (NCTC7307_00981, A0A2X4THK7)
  aldehydo-D-ribose 5-phosphate = D-ribulose 5-phosphate [RHEA:14657]

Sub-pathway: D-glyceraldehyde 3-phosphate and beta-D-fructose 6-phosphate from D-ribose 5-phosphate and D-xylulose 5-phosphate (non-oxidative stage)
Step 2 of 3: transaldolase (EC 2.2.1.2). Genes: talA (NCTC7307_01607, A0A2X4T5B4), talB_2 (NCTC7307_04801, A0A2X4TM20)
  D-sedoheptulose 7-phosphate + D-glyceraldehyde 3-phosphate = D-erythrose 4-phosphate + beta-D-fructose 6-phosphate [RHEA:17053]

Sub-pathway: D-ribulose 5-phosphate from D-glucose 6-phosphate (oxidative stage)
Step 3 of 3: phosphogluconate dehydrogenase (NADP(+)-dependent, decarboxylating) (EC 1.1.1.44). Genes: gnd (NCTC7307_02132, A0A2X4T7A7)
  6-phospho-D-gluconate + NADP(+) = D-ribulose 5-phosphate + CO2 + NADPH [RHEA:10116]

Not placed at a step:
Other members. Genes: zwf_2 (NCTC7307_02491, A0A2X4TPH1)
